L-proline biosynthesis in Jannaschia helgolandensis

Class: Amino-acid biosynthesis. Proteins placed by automatic annotation (unreviewed entries).

Sub-pathway: L-glutamate 5-semialdehyde from L-glutamate
Step 1 of 2: glutamate 5-kinase (EC 2.7.2.11). Genes: proB (SAMN04488526_1501, A0A1H7KU12)
  L-glutamate + ATP = L-glutamyl 5-phosphate + ADP [RHEA:14877]
Step 2 of 2: glutamate-5-semialdehyde dehydrogenase (EC 1.2.1.41). Genes: proA (SAMN04488526_1500, A0A1H7KT05)
  L-glutamate 5-semialdehyde + phosphate + NADP(+) = L-glutamyl 5-phosphate + NADPH + H(+) [RHEA:19541]

Sub-pathway: L-proline from L-glutamate 5-semialdehyde
Step 1 of 1: pyrroline-5-carboxylate reductase (EC 1.5.1.2). Genes: proC (SAMN04488526_1077, A0A1H7IK29)
  L-proline + NADP(+) = (S)-1-pyrroline-5-carboxylate + NADPH + 2 H(+) [RHEA:14109]
  L-proline + NAD(+) = (S)-1-pyrroline-5-carboxylate + NADH + 2 H(+) [RHEA:14105]
